Organism: Prasinoderma coloniale
Source: MapMan bin assignment (PLAZA 5.0)

Genes assigned to this bin (3):
- PRCOL_00006355
- PRCOL_00006375
- PRCOL_00006633

MapMan bin: Vesicle trafficking > post-Golgi trafficking > target membrane fusion > membrane fusion complexes > R-type SNARE longin components > VAMP7-group component
Identifier: 22.3.5.1.5.1
Parent bin: Vesicle trafficking > post-Golgi trafficking > target membrane fusion > membrane fusion complexes > R-type SNARE longin components
